Pathway: Cyanoamino acid metabolism - Fervidobacterium ngatamarikiense
KEGG pathway fng00460
Organism: Fervidobacterium ngatamarikiense (Prokaryotes > Bacteria > Thermotogota > Fervidobacterium)
Derived from the reference map by orthology, which does not show that the pathway is active here.
Only part of this genome's gene assignments is listed here.
Class: Metabolism > Metabolism of other amino acids

Reactions:
  Glycine <=> L-Serine. 5,10-Methylenetetrahydrofolate + Glycine + H2O <=> Tetrahydrofolate + L-Serine (R00945, EC 2.1.2.1). Catalysed by glycine hydroxymethyltransferase: glyA (JM64_04955).
